Pathway: D-Amino acid metabolism - Peptacetobacter hiranonis
KEGG pathway phx00470
Organism: Peptacetobacter hiranonis (Prokaryotes > Bacteria > Clostridia > Peptacetobacter)
The steps and any description are KEGG's general ones. This genome's genes are matched to them by orthology.
Class: Metabolism > Metabolism of other amino acids

## Reactions
  L-Alanine <=> D-Alanine (R00401, EC 5.1.1.1). Catalysed by alanine racemase: alr1 (KGNDJEFE_00541).
  D-Alanine => D-Alanyl-D-alanine. ATP + 2 D-Alanine <=> ADP + Orthophosphate + D-Alanyl-D-alanine (R01150, EC 6.3.2.4). Catalysed by D-alanine-D-alanine ligase: ddl (KGNDJEFE_01645).
  D-Glutamate => UDP-N-acetylmuramoyl-L-alanyl-D-glutamate. ATP + UDP-N-acetylmuramoyl-L-alanine + D-Glutamate <=> ADP + Orthophosphate + UDP-N-acetylmuramoyl-L-alanyl-D-glutamate (R02783, EC 6.3.2.9). Catalysed by UDP-N-acetylmuramoylalanine--D-glutamate ligase: murD (KGNDJEFE_00829).
  N-Acetyl-D-glutamate <=> N-Acetyl-L-glutamate (R13097, EC 5.1.1.25). Catalysed by L-Ala-D/L-Glu epimerase / N-acetyl-D-glutamate racemase: KGNDJEFE_00203.
  L-Glutamate <=> D-Glutamate (R00260, EC 5.1.1.3). Catalysed by glutamate racemase: murI_1 (KGNDJEFE_00009), murI_2 (KGNDJEFE_00668).
  L-Proline <=> D-Proline (R01255, EC 5.1.1.4). Catalysed by proline racemase: KGNDJEFE_00584.
  D-Proline => 5-Aminopentanoate. 5-Aminopentanoate <=> D-Proline (R02825, EC 1.21.4.1). Catalysed by D-proline reductase (dithiol) PrdA: prdA_2 (KGNDJEFE_00578); D-proline reductase (dithiol) PrdB: prdB_1 (KGNDJEFE_00580).
  LL-2,6-Diaminoheptanedioate <=> meso-2,6-Diaminoheptanedioate (R02735, EC 5.1.1.7). Catalysed by diaminopimelate epimerase: dapF (KGNDJEFE_00861).
  meso-2,6-Diaminoheptanedioate => L-Lysine. meso-2,6-Diaminoheptanedioate <=> L-Lysine + CO2 (R00451, EC 4.1.1.20). Catalysed by diaminopimelate decarboxylase: lysA (KGNDJEFE_01318).
